L-valine biosynthesis in Prochlorococcus marinus subsp. pastoris str. CCMP1986

Class: Amino-acid biosynthesis. Proteins placed by automatic annotation (unreviewed entries).

Sub-pathway: L-valine from pyruvate
Step 1 of 4: acetolactate synthase (EC 2.2.1.6). Genes: ilvH (PMM1154, Q7V0U8), ilvH (PMM0526, Q7V2F4)
  2 pyruvate + H(+) = (2S)-2-acetolactate + CO2 [RHEA:25249]
Step 4 of 4: branched-chain-amino-acid transaminase (EC 2.6.1.42). Genes: ilvE (PMM0878, Q7TU97)
  L-leucine + 2-oxoglutarate = 4-methyl-2-oxopentanoate + L-glutamate [RHEA:18321]
  L-isoleucine + 2-oxoglutarate = (S)-3-methyl-2-oxopentanoate + L-glutamate [RHEA:24801]
  L-valine + 2-oxoglutarate = 3-methyl-2-oxobutanoate + L-glutamate [RHEA:24813]
